Glycerophospholipid metabolism - Ruminiclostridium cellulolyticum
KEGG pathway cce00564
Organism: Ruminiclostridium cellulolyticum (Prokaryotes > Bacteria > Clostridia > Ruminiclostridium)
The steps and any description are KEGG's general ones. This genome's genes are matched to them by orthology.
Class: Metabolism > Lipid metabolism

Phosphatidylethanolamine (PE) biosynthesis, PA => PS => PE (module M00093, complete in this genome)
1. Phosphatidate => CDP-diacylglycerol. CTP + Phosphatidate <=> Diphosphate + CDP-diacylglycerol (R01799, EC 2.7.7.41). Catalysed by phosphatidate cytidylyltransferase: Ccel_0448.
2. CDP-diacylglycerol => Phosphatidylserine. CDP-diacylglycerol + L-Serine <=> CMP + Phosphatidylserine (R01800, EC 2.7.8.8). Catalysed by CDP-diacylglycerol---serine O-phosphatidyltransferase: Ccel_0011.
3. Phosphatidylserine => Phosphatidylethanolamine. Phosphatidylserine <=> Phosphatidylethanolamine + CO2 (R02055, EC 4.1.1.65). Catalysed by phosphatidylserine decarboxylase: Ccel_2613.

Further reactions
* 1,2-Diacyl-sn-glycerol => Phosphatidate. ATP + 1,2-Diacyl-sn-glycerol <=> ADP + Phosphatidate (R02240, EC 2.7.1.107). Catalysed by diacylglycerol kinase (ATP): Ccel_0577.
* sn-Glycerol 3-phosphate <=> Glycerone phosphate. sn-Glycerol 3-phosphate + NAD+ <=> Glycerone phosphate + NADH + H+ (R00842, EC 1.1.1.94). Catalysed by glycerol-3-phosphate dehydrogenase (NAD(P)+): Ccel_2129.
* 1-Acyl-sn-glycerol 3-phosphate => Phosphatidate. Phosphatidate + CoA <=> 1-Acyl-sn-glycerol 3-phosphate + Acyl-CoA (R02241, EC 2.3.1.51). Catalysed by 1-acyl-sn-glycerol-3-phosphate acyltransferase: Ccel_1316.
* Glycerone phosphate => sn-Glycerol 1-phosphate. sn-Glycerol 1-phosphate + NAD+ <=> Glycerone phosphate + NADH + H+ (R05679, EC 1.1.1.261). Catalysed by glycerol-1-phosphate dehydrogenase [NAD(P)+]: Ccel_2486.
* 2,3-Bis-(O-geranylgeranyl)-sn-glycerol 1-phosphate => 2,3-Bis-(O-phytanyl)-sn-glycerol 1-phosphate. 2,3-Bis-(O-phytanyl)-sn-glycerol 1-phosphate + 8 NAD+ <=> 2,3-Bis-(O-geranylgeranyl)-sn-glycerol 1-phosphate + 8 NADH + 8 H+ (R10325, EC 1.3.1.101). Catalysed by digeranylgeranylglycerophospholipid reductase: Ccel_1057, Ccel_1058.
* 2,3-Bis-(O-geranylgeranyl)-sn-glycerol 1-phosphate => 2,3-Bis-(O-phytanyl)-sn-glycerol 1-phosphate. 2,3-Bis-(O-phytanyl)-sn-glycerol 1-phosphate + 8 NADP+ <=> 2,3-Bis-(O-geranylgeranyl)-sn-glycerol 1-phosphate + 8 NADPH + 8 H+ (R10326, EC 1.3.1.101). Catalysed by digeranylgeranylglycerophospholipid reductase: Ccel_1057, Ccel_1058.
* 2,3-Bis-(O-geranylgeranyl)-sn-glycerol 1-phosphate => 2,3-Bis-(O-phytanyl)-sn-glycerol 1-phosphate. 2,3-Bis-(O-phytanyl)-sn-glycerol 1-phosphate + Acceptor <=> 2,3-Bis-(O-geranylgeranyl)-sn-glycerol 1-phosphate + Reduced acceptor (R10331, EC 1.3.7.11). Catalysed by digeranylgeranylglycerophospholipid reductase: Ccel_1057, Ccel_1058.
* Glycerone phosphate => sn-Glycerol 1-phosphate. sn-Glycerol 1-phosphate + NADP+ <=> Glycerone phosphate + NADPH + H+ (R05680, EC 1.1.1.261). Catalysed by glycerol-1-phosphate dehydrogenase [NAD(P)+]: Ccel_2486.
* sn-Glycerol 3-phosphate <=> Glycerone phosphate. sn-Glycerol 3-phosphate + NADP+ <=> Glycerone phosphate + NADPH + H+ (R00844, EC 1.1.1.94). Catalysed by glycerol-3-phosphate dehydrogenase (NAD(P)+): Ccel_2129.
* sn-Glycerol 3-phosphate => 1-Acyl-sn-glycerol 3-phosphate. Acyl phosphate + sn-Glycerol 3-phosphate <=> 1-Acyl-sn-glycerol 3-phosphate + Orthophosphate (R12241, EC 2.3.1.275). Catalysed by acyl phosphate:glycerol-3-phosphate acyltransferase: Ccel_2130.
* CDP-diacylglycerol => Phosphatidylglycerophosphate. CDP-diacylglycerol + sn-Glycerol 3-phosphate <=> CMP + Phosphatidylglycerophosphate (R01801, EC 2.7.8.5). Catalysed by CDP-diacylglycerol---glycerol-3-phosphate 3-phosphatidyltransferase: Ccel_0679.
* CDP-diacylglycerol + Phosphatidylglycerol => Cardiolipin. Phosphatidylglycerol + CDP-diacylglycerol <=> Cardiolipin + CMP (R02030, EC 2.7.8.41). Catalysed by cardiolipin synthase (CMP-forming): Ccel_1463.
* Phosphatidylglycerol => Cardiolipin. 2 Phosphatidylglycerol <=> Cardiolipin + Glycerol (R07390, EC 2.7.8.-). Catalysed by cardiolipin synthase A/B: Ccel_0582.

Modules complete in this genome
* Phosphatidylethanolamine (PE) biosynthesis, PA => PS => PE (M00093)
